UDP-alpha-D-xylose biosynthesis in Amazona guildingii

Class: Nucleotide-sugar biosynthesis. Proteins placed by automatic annotation (unreviewed entries).

Sub-pathway: UDP-alpha-D-xylose from UDP-alpha-D-glucuronate
Step 1 of 1: UDP-glucuronate decarboxylase (EC 4.1.1.35). Genes: Uxs1 (AMAGUI_R08820, A0A7L0MBP2)
  UDP-alpha-D-glucuronate + H(+) = UDP-alpha-D-xylose + CO2 [RHEA:23916]
